Menaquinone biosynthesis in Photorhabdus cinerea

Class: Quinol/quinone metabolism. Proteins placed by automatic annotation (unreviewed entries).

Sub-pathway: menaquinol from 1,4-dihydroxy-2-naphthoate
Step 1 of 2: 1,4-dihydroxy-2-naphthoate polyprenyltransferase (EC 2.5.1.74). Genes: menA (C5469_08000, A0A7X5QD10)
  an all-trans-polyprenyl diphosphate + 1,4-dihydroxy-2-naphthoate + H(+) = a 2-demethylmenaquinol + CO2 + diphosphate [RHEA:26478]
Step 2 of 2: demethylmenaquinone methyltransferase (EC 2.1.1.163); 2-methoxy-6-polyprenyl-1,4-benzoquinol methylase (EC 2.1.1.201). Genes: ubiE (C5469_15490, A0A7X5TH56)
  a 2-demethylmenaquinol + S-adenosyl-L-methionine = a menaquinol + S-adenosyl-L-homocysteine + H(+) [RHEA:42640]
  a 2-methoxy-6-(all-trans-polyprenyl)benzene-1,4-diol + S-adenosyl-L-methionine = a 5-methoxy-2-methyl-3-(all-trans-polyprenyl)benzene-1,4-diol + S-adenosyl-L-homocysteine + H(+) [RHEA:28286]

Not placed at a step:
Member: o-succinylbenzoate synthase (EC 4.2.1.113). Genes: menC (C5469_18595, A0A7X5QGQ2)
  (1R,6R)-6-hydroxy-2-succinyl-cyclohexa-2,4-diene-1-carboxylate = 2-succinylbenzoate + H2O [RHEA:10196]
Member: 2-succinyl-5-enolpyruvyl-6-hydroxy-3-cyclohexene-1-carboxylic-acid synthase (EC 2.2.1.9). Genes: menD (C5469_18610, A0A7X5QGN4)
  isochorismate + 2-oxoglutarate + H(+) = 5-enolpyruvoyl-6-hydroxy-2-succinyl-cyclohex-3-ene-1-carboxylate + CO2 [RHEA:25593]
Member: 2-succinyl-6-hydroxy-2,4-cyclohexadiene-1-carboxylate synthase (EC 4.2.99.20). Genes: menH (C5469_18605, A0A7X5QGV5)
  5-enolpyruvoyl-6-hydroxy-2-succinyl-cyclohex-3-ene-1-carboxylate = (1R,6R)-6-hydroxy-2-succinyl-cyclohexa-2,4-diene-1-carboxylate + pyruvate [RHEA:25597]
Member: 1,4-dihydroxy-2-naphthoyl-CoA hydrolase (EC 3.1.2.28). Genes: menI (C5469_03530, A0A7X5TGC3)
  1,4-dihydroxy-2-naphthoyl-CoA + H2O = 1,4-dihydroxy-2-naphthoate + CoA + H(+) [RHEA:26309]
Member: 1,4-dihydroxy-2-naphthoyl-CoA synthase (EC 4.1.3.36). Genes: menB (C5469_18600, A0A7X5QGR4)
  2-succinylbenzoyl-CoA + H(+) = 1,4-dihydroxy-2-naphthoyl-CoA + H2O [RHEA:26562]
